Glycerophospholipid metabolism in Lacticaseibacillus nasuensis JCM 17158

Class: Membrane lipid metabolism. Proteins placed by automatic annotation (unreviewed entries).

Member: glycerol-3-phosphate dehydrogenase [NAD(P)(+)] (EC 1.1.1.94); glycerol-3-phosphate dehydrogenase (NAD(+)) (EC 1.1.1.8). Genes: gpsA (FD02_GL001545, A0A0R1JMZ4)
  sn-glycerol 3-phosphate + NAD(+) = dihydroxyacetone phosphate + NADH + H(+) [RHEA:11092]
  sn-glycerol 3-phosphate + NADP(+) = dihydroxyacetone phosphate + NADPH + H(+) [RHEA:11096]
